Pathway: Citrate cycle (TCA cycle) - Spiroplasma chrysopicola
KEGG pathway scr00020
Organism: Spiroplasma chrysopicola (Prokaryotes > Bacteria > Mycoplasmatota > Spiroplasma)
Genes are placed on KEGG's reference pathway by orthology. The organism may not use every step.
Class: Metabolism > Carbohydrate metabolism

[Pyruvate oxidation, pyruvate => acetyl-CoA (module M00307, complete in this genome)]
1) Pyruvate + Thiamin diphosphate => 2-(alpha-Hydroxyethyl)thiamine diphosphate. Pyruvate + Thiamin diphosphate <=> 2-(alpha-Hydroxyethyl)thiamine diphosphate + CO2 (R00014, EC 1.2.4.1). Catalysed by pyruvate dehydrogenase E1 component subunit alpha: pdhA (SCHRY_v1c02750); pyruvate dehydrogenase E1 component subunit beta: pdhB (SCHRY_v1c02760).
2) 2-(alpha-Hydroxyethyl)thiamine diphosphate + Enzyme N6-(lipoyl)lysine <=> [Dihydrolipoyllysine-residue acetyltransferase] S-acetyldihydrolipoyllysine + Thiamin diphosphate (R03270, EC 1.2.4.1). Catalysed by pyruvate dehydrogenase E1 component subunit alpha: pdhA; pyruvate dehydrogenase E1 component subunit beta: pdhB.
3) [Dihydrolipoyllysine-residue acetyltransferase] S-acetyldihydrolipoyllysine <=> Acetyl-CoA + Enzyme N6-(dihydrolipoyl)lysine. Acetyl-CoA + Enzyme N6-(dihydrolipoyl)lysine <=> CoA + [Dihydrolipoyllysine-residue acetyltransferase] S-acetyldihydrolipoyllysine (R02569, EC 2.3.1.12). Catalysed by pyruvate dehydrogenase E2 component (dihydrolipoyllysine-residue acetyltransferase): pdhC (SCHRY_v1c02770).
* Alternative to steps 1-3: Pyruvate => Acetyl-CoA. Pyruvate + CoA + NAD+ <=> Acetyl-CoA + CO2 + NADH + H+ (R00209, EC 1.2.1.104). Catalysed by pyruvate dehydrogenase E1 component subunit alpha: pdhA; pyruvate dehydrogenase E1 component subunit beta: pdhB; dihydrolipoyl dehydrogenase: pdhD (SCHRY_v1c02780); pyruvate dehydrogenase E2 component (dihydrolipoyllysine-residue acetyltransferase): pdhC.
4) Enzyme N6-(dihydrolipoyl)lysine <=> Enzyme N6-(lipoyl)lysine. Enzyme N6-(dihydrolipoyl)lysine + NAD+ <=> Enzyme N6-(lipoyl)lysine + NADH + H+ (R07618, EC 1.8.1.4). Catalysed by dihydrolipoyl dehydrogenase: pdhD.

[Modules complete in this genome]
* Pyruvate oxidation, pyruvate => acetyl-CoA (M00307)
